EMBL GEMs Saccharomonospora cyanea NA 134: genome-scale metabolic model of Saccharomonospora cyanea NA 134
Built automatically with CarveMe from the RefSeq genome (Machado et al. 2018, PMID 30192979).

The model has 1714 reactions, 1221 metabolites and 950 genes. Metabolites by compartment: cytosol 860, extracellular space 183, periplasm 178.
The model file names no subsystems; reactions are grouped by the subsystem or pathway that their identifiers have in BiGG, VMH, KEGG or MetaCyc, so a group may be only a fragment of its pathway.

Subsystems (reactions, genes):
- Exchange and demand reactions: 185, 0
- Transport, Inner Membrane: 132, 66
- Cofactor and Prosthetic Group Biosynthesis: 123, 125
- Cell Envelope Biosynthesis: 111, 48
- Alternate Carbon Metabolism: 106, 101
- Nucleotide Salvage Pathway: 93, 60
- Transport: 85, 68
- Glycerophospholipid metabolism: 80, 22
- Transport, Outer Membrane Porin: 71, 2
- Membrane Lipid Metabolism: 51, 32
- Transport, extracellular: 40, 37
- Arginine and proline metabolism: 36, 37
- Inorganic Ion Transport and Metabolism: 35, 18
- Murein Recycling: 24, 14
- Purine and Pyrimidine Biosynthesis: 23, 26
- Reactions with no subsystem: 23, 14
- Methionine Metabolism: 21, 18
- Tyrosine, Tryptophan, and Phenylalanine Metabolism: 21, 21
- Transport, Outer Membrane: 17, 2
- Glycolysis / Gluconeogenesis: 17, 28
- Valine, leucine, and isoleucine metabolism: 16, 19
- Histidine metabolism: 15, 16
- Oxidative Phosphorylation: 15, 30
- Folate Metabolism: 15, 13
- Carbohydrates and related molecules: 14, 8
- Aromatic Compounds Degradation, B Ketoadipate pathway: 13, 13
- Citric Acid Cycle: 13, 18
- Threonine and Lysine Metabolism: 13, 19
- Murein Biosynthesis: 11, 5
- Amino acids and related molecules: 10, 8
- Pentose phosphate pathway: 10, 16
- Cysteine Metabolism: 9, 19
- Nitrogen metabolism: 9, 6
- Glycine and Serine Metabolism: 9, 16
- Fatty Acid Metabolism: 9, 5
- Pyruvate metabolism: 8, 8
- Alanine and Aspartate Metabolism: 8, 12
- Phosphate and sulfur: 8, 1
- Redox Metabolism: 7, 6
- Anaplerotic Reactions: 7, 8
- Vitamins and Cofactor Biosynthesis: 6, 4
- Lysine metabolism: 6, 4
- Xylan Metabolism: 6, 3
- Glutamate metabolism: 6, 7
- Tyrosine metabolism: 5, 5
- Aromatic Compound degradation: 5, 6
- Lipids: 5, 5
- Polyprenyl Metabolism: 5, 2
- Fatty acid activation: 5, 9
- Glyoxylate Metabolism: 5, 5
- TCA cycle: 4, 6
- Methylglyoxal Metabolism: 4, 8
- Glycine, serine and threonine metabolism: 4, 5
- Starch and sucrose metabolism: 4, 4
- 4 hydroxyphenylacetate catabolism: 4, 3
- Fructose and mannose metabolism: 4, 4
- Sulfur metabolism: 4, 3
- Putative Transporters: 4, 2
- Lipopolysaccharide Biosynthesis / Recycling: 4, 0
- Aromatic Acid Breakdown: 3, 3
- Fatty Acid Degradation: 3, 9
- Butanoate metabolism: 3, 3
- Nucleotide Metabolism: 3, 3
- Glycerolipid metabolism: 3, 4
- Pyrimidine metabolism: 3, 2
- Valine, leucine and isoleucine degradation: 3, 2
- Membrane Metabolism: 3, 2
- Membrane bioenergetics: 3, 1
- Galactose metabolism: 3, 2
- Glyoxylate and dicarboxylate metabolism: 3, 7
- Glycine, serine, alanine, and threonine metabolism: 3, 2
- Mannan Metabolism: 3, 1
- Amino Acid Metabolism: 3, 5
- Glycolysis: 2, 2
- PHAs Metabolism: 2, 1
- Propanoate metabolism: 2, 7
- Nucleotides and nucleic acids: 2, 0
- Purine synthesis: 2, 1
- ATP-driven transport: 2, 6
- Other Amino Acid Metabolism: 2, 3
- Folate biosynthesis: 2, 0
- Riboflavin metabolism: 2, 2
- Central Metabolism: 2, 3
- Glucan Metabolism: 2, 1
- Channel-type facilitator: 2, 6
- Mannitol Metabolism: 2, 1
- Biomass and maintenance functions: 2, 3
- Gluconeogenesis: 2, 3
- Pentose and glucuronate interconversions: 2, 4
- Cofactor Metabolism: 2, 2
- Benzoate degradation: 1, 1
- Aminosugars metabolism: 1, 1
- Thiamine metabolism: 1, 1
- IMP Biosynthesis: 1, 3
- Ubiquinone Biosynthesis: 1, 1
- Urea cycle/amino group metabolism: 1, 1
- Alternate Carbon and Nitrogen source, Amines and Polyamines Metabolism: 1, 2
- Methanogenesis: 1, 3
- UTP/CTP de novo Synthesis: 1, 1
- Phenylacetyl-CoA pathway: 1, 3
- Photosynthesis: 1, 0
- Respiratory chain: 1, 2
- One carbon pool by folate: 1, 2
- Terpenoid backbone biosynthesis: 1, 2
- Citrate cycle (TCA cycle): 1, 1
- ICIT transport: 1, 1
- Anaplerotic Pathway: 1, 0
- Laminarine Metabolism: 1, 1
- Inositol phosphate metabolism: 1, 2
- Nicotinate and nicotinamide metabolism: 1, 1
- Purine metabolism: 1, 1
- Other: 1, 0
- NAD Metabolism: 1, 0
- Phenylalanine metabolism: 1, 5
- Respiration: 1, 1
- CoA Biosynthesis: 1, 1
- Vitamin B6 metabolism: 1, 1
- Pyridoxine Metabolism: 1, 1
- Raffinose Metabolism: 1, 0
- Nucleotides: 1, 2
- Secondary transporters: 1, 0
- Oxidoreduction of electron transfer metabolites: 1, 1
- SUCC transport: 1, 1
- Cofactor and Prosthetic Group Metabolism: 1, 3
- Tryptophan metabolism: 1, 3

Biomass reaction Biomass reaction: 0.000215957 10-Formyltetrahydrofolate + 0.497466 L-Alanine + 0.000215957 S-Adenosyl-L-methionine + 0.286451 L-Arginine + 0.233442 L-Asparagine + 0.233442 L-Aspartate + 52.4155 ATP + 0.00504062 Calcium + 0.00504062 Chloride + 0.000557809 Coenzyme A + 9.68419e-05 Co2+ + 0.129292 CTP + 0.000686609 Cu2+ + 0.0886878 L-Cysteine + 0.0253397 DATP + 0.0261638 DCTP + 0.0261638 DGTP + 0.0253397 DTTP + 0.000215957 Flavin adenine dinucleotide oxidized + 0.00650293 Fe2+ + 0.00756142 Fe3+ + 0.254849 L-Glutamine + 0.254849 L-Glutamate + 0.59329 Glycine + 0.208303 GTP + 47.0666 H2O + 0.0917461 L-Histidine + 0.281354 L-Isoleucine + 0.189029 Potassium + 0.436303 L-Leucine + 0.332324 L-Lysine + 0.148832 L-Methionine + 0.00840103 Magnesium + 0.000215957 5,10-Methylenetetrahydrofolate + 0.000669178 Mn2+ + 9.68419e-05 Menaquinol 8 + 0.00177318 Nicotinamide adenine dinucleotide + 0.000432883 Nicotinamide adenine dinucleotide phosphate + 0.179414 L-Phenylalanine + 0.214074 L-Proline + 0.000215957 Pyridoxal 5'-phosphate + 0.000215957 Riboflavin + 0.208977 L-Serine + 0.004201 Sulfate + 0.000215957 5,6,7,8-Tetrahydrofolate + 0.000215957 Thiamine diphosphate + 0.245675 L-Threonine + 0.0550478 L-Tryptophan + 0.133541 L-Tyrosine + 0.0968419 Undecaprenyl-diphospho-N-acetylmuramoyl-(N-acetylglucosamine)-L-ala-D-glu-meso-2,6-diaminopimeloyl-D-ala-D-ala + 0.139553 UTP + 0.409798 L-Valine + 0.000330231 Zinc => 52.2462 ADP + 52.2462 H+ + 52.242 Phosphate + 0.749462 Diphosphate